# Nitrotoluene degradation - Clostridium tagluense
KEGG pathway ctag00633
Organism: Clostridium tagluense (Prokaryotes > Bacteria > Clostridia > Clostridium)
Genes are placed on KEGG's reference pathway by orthology. The organism may not use every step.
Class: Metabolism > Xenobiotics biodegradation and metabolism

## Reactions
2,4-Diamino-6-nitrotoluene <=> 2,4-Diamino-6-hydroxylaminotoluene (R08034, EC 1.12.99.6, 1.2.7.4). Catalysed by anaerobic carbon-monoxide dehydrogenase iron sulfur subunit: LL095_00520; anaerobic carbon-monoxide dehydrogenase catalytic subunit: cooS (LL095_00515); hydrogenase large subunit: LL095_07795; hydrogenase small subunit: LL095_07790.
